Organism: Roseibium marinum. Proteins placed by automatic annotation (unreviewed entries).

Sub-pathway: 3,4-dihydroxybenzoate from 3-dehydroquinate
Step 2 of 2: 3-dehydroshikimate dehydratase (EC 4.2.1.118). Genes: CLV41_108120 (A0A2S3UPP9)
  3-dehydroshikimate = 3,4-dihydroxybenzoate + H2O [RHEA:24848]

Pathway: 3,4-dihydroxybenzoate biosynthesis (aromatic compound metabolism) in Roseibium marinum.
